Other Amino Acid Metabolism in Sedimentitalea nanhaiensis DSM 24252
Subsystem of EMBL GEMs Sedimentitalea nanhaiensis DSM 24252, a genome-scale metabolic model of Sedimentitalea nanhaiensis DSM 24252. It holds 3 reactions and 7 genes.
The model file names no subsystems; reactions are grouped by the subsystem or pathway that their identifiers have in BiGG, VMH, KEGG or MetaCyc, so a group may be only a fragment of its pathway.

- Choline + NAD+ -> Betaine aldehyde + H+ + NADH in the cytosol. Choline dehydrogenase (EC 1.1.1.1), encoded by WP_027260561.1 or WP_027262469.1 or WP_027264171.1.
- D-Alanine + H2O + O2 -> Hydrogen peroxide + Ammonium + Pyruvate in the cytosol. D amino acid oxidase (EC 1.4.3.3), encoded by WP_027262495.1.
- L-Alanine + Reduced glutathione -> Cys-Gly + 5 L Glutamyl L alanine in the cytosol. G glutamyltransferase (EC 2.3.2.2), encoded by WP_027264213.1 or (WP_027262437.1 and WP_027262759.1).

Genes: WP_027260561.1, WP_027262469.1, WP_027264171.1, WP_027262495.1, WP_027264213.1, WP_027262437.1, WP_027262759.1